A KEGG organism pathway
Organism: Shewanella seohaensis (Prokaryotes > Bacteria > other Gammaproteobacteria > Shewanella)
Derived from the reference map by orthology, which does not show that the pathway is active here.

Reactions
  di-trans,poly-cis-Undecaprenyl diphosphate => di-trans,poly-cis-Undecaprenyl phosphate. di-trans,poly-cis-Undecaprenyl diphosphate + H2O <=> di-trans,poly-cis-Undecaprenyl phosphate + Orthophosphate (R05627, EC 3.6.1.27). Catalysed by undecaprenyl-diphosphatase: N7V09_07880; undecaprenyl-diphosphatase: N7V09_04600.

This pathway is Teichoic acid biosynthesis - Shewanella seohaensis.
KEGG pathway sseh00552
Class: Metabolism > Glycan biosynthesis and metabolism

Teichoic acids (TAs) are a class of cell surface glycopolymers found in the cell wall of Gram-positive bacteria. They are anionic polymers consisting of glycerol phosphate (GroP) or ribitol phosphate (RboP) repeat units linked by phosphodiester bonds. There are two types of teichoic acids: wall teichoic acid (WTA), which is attached to peptidoglycan by a disaccharide linkage unit, and lipoteichoic acid (LTA), which is attached to the plasma membrane by the Glc-DAG anchor. The repat units of both WTA and LTA may further be modified by glycosyl residues and/or D-alanine esters, generating structural variations.
